LAMC2: predicted functional interactions
Reactome functional interaction network. Organism: Homo sapiens.

- LAMC2 has a predicted functional interaction (classifier score) with COL7A1 (0.90).